Indole alkaloid biosynthesis in Equus caballus
Subsystem of Path2Models BMID000000140317, a genome-scale metabolic model of Equus caballus. It holds 1 reaction and 1 gene.
The model assigns no subsystems; reactions are grouped by the KEGG pathway of their KEGG reaction, so a group may be only a fragment of its pathway. Arrows are two-way because the pipeline did not curate directions.

1. L-Tryptophan decarboxy-lyase (MNXR3344_i), EC 4.1.1.28
   H(+) + L-tryptophan zwitterion <-> CO(2) + tryptaminium  (intracellular)
   Genes: DDC
   KEGG R00685